A KEGG organism pathway
Organism: Streptomyces qaidamensis (Prokaryotes > Bacteria > Actinomycetota > Streptomyces)
Derived from the reference map by orthology, which does not show that the pathway is active here.

Reactions:
  Daidzin => Daidzein. Daidzin + H2O <=> Daidzein + beta-D-Glucose (R13051, EC 3.2.1.21). Catalysed by beta-glucosidase: A4E84_12475, A4E84_29020; beta-glucosidase: A4E84_13255, A4E84_14770, A4E84_32965, A4E84_38660.
  Genistin => Genistein. Genistin + H2O <=> Genistein + beta-D-Glucose (R13052, EC 3.2.1.21). Catalysed by beta-glucosidase: A4E84_12475, A4E84_29020; beta-glucosidase: A4E84_13255, A4E84_14770, A4E84_32965, A4E84_38660.
  Isoquercitrin => Quercetin. Isoquercitrin + H2O <=> Quercetin + beta-D-Glucose (R13065, EC 3.2.1.21). Catalysed by beta-glucosidase: A4E84_12475, A4E84_29020; beta-glucosidase: A4E84_13255, A4E84_14770, A4E84_32965, A4E84_38660.
  Naringenin 7-O-beta-D-glucoside => Naringenin. Naringenin 7-O-beta-D-glucoside + H2O <=> Naringenin + beta-D-Glucose (R13081, EC 3.2.1.21). Catalysed by beta-glucosidase: A4E84_12475, A4E84_29020; beta-glucosidase: A4E84_13255, A4E84_14770, A4E84_32965, A4E84_38660.

Name of this pathway: Degradation of flavonoids - Streptomyces qaidamensis
KEGG pathway stsi00946
Class: Metabolism > Biosynthesis of other secondary metabolites

Flavonoids are polyphenolic compounds with the C6-C3-C6 skeleton structure. Natural flavonoids, including their O-glycoside and C-glycoside forms, are synthesized as plant secondary metabolites and thus ubiquitously found in foods of plant origin. Because of the potential health benefits of dietary flavonoids, there has been much interest in characterizing the involvement of gut microbiome and identifying key metabolites and their interactions. For example, equol metabolized from soy products is known to have estrogenic activity.
